Organism: Arabidopsis thaliana
Source: MapMan bin assignment (PLAZA 5.0)

Genes assigned to this bin (1):
- TRA2 (Aldolase-type TIM barrel family protein)

MapMan bin: Carbohydrate metabolism > oxidative pentose phosphate pathway > non-oxidative phase > transaldolase
Identifier: 3.9.2.4
Parent bin: Carbohydrate metabolism > oxidative pentose phosphate pathway > non-oxidative phase
